Non-homologous end-joining - Aythya fuligula (tufted duck)
KEGG pathway aful03450
Organism: Aythya fuligula (tufted duck) (Eukaryotes > Animals > Birds > Anseriformes)
The steps and any description are KEGG's general ones. This genome's genes are matched to them by orthology.
Class: Genetic Information Processing > Replication and repair

[Genes]
- XRCC6 (116500041): X-ray repair cross-complementing protein 6 [K10884]
- XRCC5 (116490788): X-ray repair cross-complementing protein 5 [K10885]
- DCLRE1C (116502205): protein artemis [K10887; EC 3.1.-.-]
- PRKDC (116485633): DNA-dependent protein kinase catalytic subunit [K06642; EC 2.7.11.1]
- POLL (116491138): DNA polymerase lambda isoform X1 [K03512; EC 2.7.7.7, 4.2.99.-]
- DNTT (116491654): DNA nucleotidylexotransferase isoform X1 [K00977; EC 2.7.7.31]
- LIG4 (116501920): DNA ligase 4 [K10777; EC 6.5.1.1]
- XRCC4 (116500727): DNA repair protein XRCC4 [K10886]
- NHEJ1 (116490919): non-homologous end-joining factor 1 [K10980]
- RAD50 (116494773): LOW QUALITY PROTEIN: DNA repair protein RAD50 [K10866; EC 3.6.-.-]
- MRE11 (116497392): double-strand break repair protein MRE11 isoform X1 [K10865]
- FEN1 (116490157): flap endonuclease 1 [K04799; EC 3.1.-.-]
